Riboflavin biosynthesis in Acinetobacter defluvii

Class: Cofactor biosynthesis. Proteins placed by automatic annotation (unreviewed entries).

Sub-pathway: 2-hydroxy-3-oxobutyl phosphate from D-ribulose 5-phosphate
Step 1 of 1: 3,4-dihydroxy-2-butanone-4-phosphate synthase (EC 4.1.99.12). Genes: ribB (DJ533_13765, A0A2S2FFI9), ribB (DJ533_18020, A0A2S2FH78)
  D-ribulose 5-phosphate = (2S)-2-hydroxy-3-oxobutyl phosphate + formate + H(+) [RHEA:18457]

Sub-pathway: 5-amino-6-(D-ribitylamino)uracil from GTP
Step 1 of 4: GTP cyclohydrolase II (EC 3.5.4.25). Genes: ribA (DJ533_04770, A0A2S2FAE9)
  GTP + 4 H2O = 2,5-diamino-6-hydroxy-4-(5-phosphoribosylamino)-pyrimidine + formate + 2 phosphate + 3 H(+) [RHEA:23704]
Step 2 of 4: diaminohydroxyphosphoribosylaminopyrimidine deaminase (EC 3.5.4.26); 5-amino-6-(5-phosphoribosylamino)uracil reductase (EC 1.1.1.193). Genes: ribD (DJ533_04105, A0A2S2FHR0)
  2,5-diamino-6-hydroxy-4-(5-phosphoribosylamino)-pyrimidine + H2O + H(+) = 5-amino-6-(5-phospho-D-ribosylamino)uracil + NH4(+) [RHEA:21868]
  5-amino-6-(5-phospho-D-ribitylamino)uracil + NADP(+) = 5-amino-6-(5-phospho-D-ribosylamino)uracil + NADPH + H(+) [RHEA:17845]

Sub-pathway: riboflavin from 2-hydroxy-3-oxobutyl phosphate and 5-amino-6-(D-ribitylamino)uracil
Step 1 of 2: 6,7-dimethyl-8-ribityllumazine synthase (EC 2.5.1.78). Genes: ribH (DJ533_18025, A0A2S2FH72)
  (2S)-2-hydroxy-3-oxobutyl phosphate + 5-amino-6-(D-ribitylamino)uracil = 6,7-dimethyl-8-(1-D-ribityl)lumazine + phosphate + 2 H2O + H(+) [RHEA:26152]
